Pathway: Fluorobenzoate degradation - Nitrospira defluvii
KEGG pathway nde00364
Organism: Nitrospira defluvii (Prokaryotes > Bacteria > Nitrospirota > Nitrospira)
Derived from the reference map by orthology, which does not show that the pathway is active here.
Class: Metabolism > Xenobiotics biodegradation and metabolism

Reactions
  5-Fluoromuconolactone => 2-Maleylacetate. 5-Fluoromuconolactone + H2O <=> 2-Maleylacetate + Hydrofluoric acid (R08120, EC 3.1.1.45). Catalysed by carboxymethylenebutenolidase: NIDE2255.
  4-Fluoromuconolactone => 2-Maleylacetate. 4-Fluoromuconolactone + H2O <=> 2-Maleylacetate + Hydrofluoric acid (R08121, EC 3.1.1.45). Catalysed by carboxymethylenebutenolidase: NIDE2255.
